LPS lipid A biosynthesis in Flavobacterium haoranii

Class: Bacterial outer membrane biogenesis. Proteins placed by automatic annotation (unreviewed entries).

Member: UDP-3-O-(3-hydroxymyristoyl)glucosamine N-acyltransferase (EC 2.3.1.191). Genes: lpxD (SAMN05444337_1576, A0A1M6HKY6)
  a UDP-3-O-[(3R)-3-hydroxyacyl]-alpha-D-glucosamine + a (3R)-hydroxyacyl-[ACP] = a UDP-2-N,3-O-bis[(3R)-3-hydroxyacyl]-alpha-D-glucosamine + holo-[ACP] + H(+) [RHEA:53836]
